Arginine and proline metabolism in Altererythrobacter atlanticus 26DY36
Subsystem of EMBL GEMs Altererythrobacter atlanticus 26DY36, a genome-scale metabolic model of Altererythrobacter atlanticus 26DY36. It holds 31 reactions and 32 genes.
The model file names no subsystems; reactions are grouped by the subsystem or pathway that their identifiers have in BiGG, VMH, KEGG or MetaCyc, so a group may be only a fragment of its pathway.

- N2-Acetyl-L-ornithine + H2O -> Acetate + Ornithine in the cytosol. Acetylornithine deacetylase (EC 3.5.1.16), encoded by WP_046903054.1.
- Carbamoyl phosphate + Ornithine <-> L-Citrulline + H+ + Phosphate in the cytosol. Ornithine carbamoyltransferase (EC 2.1.3.3), encoded by WP_046904016.1 or WP_082347986.1.
- L-Aspartate + ATP + L-Citrulline -> AMP + N(omega)-(L-Arginino)succinate + H+ + Diphosphate in the cytosol. Argininosuccinate synthase (EC 6.3.4.5), encoded by WP_046902289.1.
- N(omega)-(L-Arginino)succinate <-> L-Arginine + Fumarate in the cytosol. Argininosuccinate lyase (EC 4.3.2.1), encoded by WP_046904880.1.
- L-Arginine + Succinyl-CoA -> CoA + H+ + N2-Succinyl-L-arginine in the cytosol. Arginine succinyltransferase (EC 2.3.1.109), encoded by WP_046903055.1.
- 2 H+ + 2 H2O + N2-Succinyl-L-arginine -> CO2 + 2 Ammonium + N2-Succinyl-L-ornithine in the cytosol. Succinylarginine dihydrolase (EC 3.5.3.23), encoded by WP_046903056.1 or WP_046904015.1.
- 2-Oxoglutarate + N2-Succinyl-L-ornithine -> L-Glutamate + N2-Succinyl-L-glutamate 5-semialdehyde in the cytosol. Succinylornithine transaminase (EC 2.6.1.81), encoded by WP_046903056.1 or WP_046904015.1.
- Acetyl-CoA + L-Glutamate -> N-Acetyl-L-glutamate + CoA + H+ in the cytosol. N-acetylglutamate synthase (EC 2.3.1.1), encoded by WP_046902727.1.
- N-Acetyl-L-glutamate + ATP -> N-Acetyl-L-glutamyl 5-phosphate + ADP in the cytosol. Acetylglutamate kinase (EC 2.7.2.8), encoded by WP_046903706.1.
- N-Acetyl-L-glutamate 5-semialdehyde + NADP+ + Phosphate <-> N-Acetyl-L-glutamyl 5-phosphate + H+ + NADPH in the cytosol. N-acetyl-g-glutamyl-phosphate reductase (EC 1.2.1.38), encoded by WP_046903236.1.
- N2-Acetyl-L-ornithine + 2-Oxoglutarate <-> N-Acetyl-L-glutamate 5-semialdehyde + L-Glutamate in the cytosol. Acetylornithine transaminase (EC 2.6.1.11), encoded by WP_046904015.1.
- N-Acetyl-L-glutamate 5-semialdehyde + H2O -> Acetate + L-Glutamate 5-semialdehyde in the cytosol. N-acetylornithine deacetylase, encoded by WP_046903054.1.
- L-Glutamate 5-semialdehyde -> 1-Pyrroline-5-carboxylate + H+ + H2O in the cytosol. L-glutamate 5-semialdehyde dehydratase (spontaneous), spontaneous (no gene).
- 1-Pyrroline-5-carboxylate + 2 H2O + NAD+ -> L-Glutamate + H+ + NADH in the cytosol. 1-pyrroline-5-carboxylate dehydrogenase (EC 1.5.1.12), encoded by WP_046904169.1.
- ATP + L-Glutamate -> ADP + L-Glutamate 5-phosphate in the cytosol. Glutamate 5-kinase (EC 2.7.2.11), encoded by WP_046903202.1.
- L-Glutamate 5-phosphate + H+ + NADPH -> L-Glutamate 5-semialdehyde + NADP+ + Phosphate in the cytosol. Glutamate-5-semialdehyde dehydrogenase (EC 1.2.1.41), encoded by WP_046903943.1.
- 1-Pyrroline-5-carboxylate + 2 H+ + NADPH -> NADP+ + L-Proline in the cytosol. Pyrroline-5-carboxylate reductase (EC 1.5.1.2), encoded by WP_046903206.1.
- FAD + L-Proline -> 1-Pyrroline-5-carboxylate + FADH2 + H+ in the cytosol. Proline dehydrogenase (EC 1.5.99.8), encoded by WP_046904169.1.
- 1-Pyrroline-5-carboxylate + 2 H+ + NADH -> NAD+ + L-Proline in the cytosol. Pyrroline-5-carboxylate reductase(nadh) (EC 1.5.99.8), encoded by WP_046903206.1.
- H2O + NAD+ + N2-Succinyl-L-glutamate 5-semialdehyde -> 2 H+ + NADH + N2-Succinyl-L-glutamate in the cytosol. Succinylglutamic semialdehyde dehydrogenase (EC 1.2.1.71), encoded by WP_082347876.1.
- H2O + N2-Succinyl-L-glutamate -> L-Glutamate + Succinate in the cytosol. Succinylglutamate desuccinylase (EC 3.5.1.96), no gene assigned.
- Ornithine -> Ammonium + L-Proline in the cytosol. Ornithine cyclodeaminase (EC 4.3.1.12), encoded by WP_046903582.1.
- H+ + Ornithine -> CO2 + Putrescine in the cytosol. Ornithine Decarboxylase (EC 4.1.1.17), encoded by WP_082347794.1.
- 2-Oxoglutarate + Putrescine -> 4-Aminobutanal + L-Glutamate in the cytosol. Putrescine Transaminase (EC 2.6.1.82), no gene assigned.
- 4-Aminobutanal + H2O + NAD+ -> 4-Aminobutanoate + 2 H+ + NADH in the cytosol. Aminobutyraldehyde dehydrogenase (EC 1.2.1.3), encoded by WP_046905060.1 or WP_046905321.1.
- 2-Oxoglutarate + Ornithine -> L-Glutamate + L-Glutamate 5-semialdehyde in the cytosol. Ornithine transaminase (EC 2.6.1.13), encoded by WP_046904015.1.
- H2O + L-Prolinylglycine -> Glycine + L-Proline in the cytosol. Aminopeptidase (pro-gly), encoded by WP_046903047.1 or WP_046903234.1 or WP_046903982.1.
- 2 ATP + L-Glutamine + H2O + Bicarbonate -> 2 ADP + Carbamoyl phosphate + L-Glutamate + 2 H+ + Phosphate in the cytosol. Carbamoyl-phosphate synthase (glutamine-hydrolysing) (EC 6.3.5.5), encoded by WP_046902508.1 or WP_046902510.1 or (WP_046902508.1 and WP_046902510.1).
- H+ + NADH + Succinic semialdehyde <-> Gamma-hydroxybutyrate + NAD+ in the cytosol. Gamma-hydroxybutyrate dehydrogenase (NADH) (EC 1.1.1.61), encoded by WP_046903808.1.
- H2O + NAD+ + Succinic semialdehyde -> 2 H+ + NADH + Succinate in the cytosol. Succinate-semialdehyde dehydrogenase (NAD) (EC 1.2.1.24), encoded by WP_046902991.1 or WP_046903023.1 or WP_046905015.1.
- H2O + NADP+ + Succinic semialdehyde -> 2 H+ + NADPH + Succinate in the cytosol. Succinate-semialdehyde dehydrogenase (NADP) (EC 1.2.1.79), encoded by WP_046903023.1 or WP_046904356.1 or WP_046904362.1 or WP_046905015.1 or WP_046905194.1.